# RNA degradation - Hahella aquimaris
KEGG pathway hahh03018
Organism: Hahella aquimaris (Prokaryotes > Bacteria > other Gammaproteobacteria > Hahella)
The steps and any description are KEGG's general ones. This genome's genes are matched to them by orthology.
Class: Genetic Information Processing > Folding, sorting and degradation

[Genes]
  rppH (O5O45_30235): RNA pyrophosphohydrolase [K08311; EC 3.6.1.-]
  rne (O5O45_04955): ribonuclease E [K08300; EC 3.1.26.12]
  O5O45_05265: DEAD/DEAH box helicase [K03732; EC 5.6.2.7]
  eno (O5O45_17095): phosphopyruvate hydratase [K01689; EC 4.2.1.11]
  pnp (O5O45_20185): polyribonucleotide nucleotidyltransferase [K00962; EC 2.7.7.8]
  O5O45_04175: DEAD/DEAH box helicase [K11927; EC 5.6.2.7]
  rnr (O5O45_17805): ribonuclease R [K12573; EC 3.1.13.1]
  rnr (O5O45_19750): ribonuclease R [K12573; EC 3.1.13.1]
  O5O45_26220: VacB/RNase II family 3'-5' exoribonuclease [K12573; EC 3.1.13.1]
  O5O45_31365: DEAD/DEAH box helicase [K05592; EC 5.6.2.7]
  recQ (O5O45_24615): DNA helicase RecQ [K03654; EC 5.6.2.4]
  rho (O5O45_24030): transcription termination factor Rho [K03628]
  dnaK (O5O45_20285): molecular chaperone DnaK [K04043]
  groL (O5O45_04565): chaperonin GroEL [K04077; EC 5.6.1.7]
  hfq (O5O45_01100): RNA chaperone Hfq [K03666]
  ppk1 (O5O45_21240): polyphosphate kinase 1 [K00937; EC 2.7.4.1]
  pcnB (O5O45_28900): polynucleotide adenylyltransferase PcnB [K00970; EC 2.7.7.19]
